Ectoine biosynthesis in Marinomonas arctica

Class: Amine and polyamine biosynthesis. Proteins placed by automatic annotation (unreviewed entries).

Sub-pathway: L-ectoine from L-aspartate 4-semialdehyde
Step 1 of 3: diaminobutyrate--2-oxoglutarate transaminase (EC 2.6.1.76). Genes: ectB (IBG28_04605, A0A7H1J8W0)
  L-2,4-diaminobutanoate + 2-oxoglutarate = L-aspartate 4-semialdehyde + L-glutamate [RHEA:11160]
Step 2 of 3: diaminobutyrate acetyltransferase (EC 2.3.1.178). Genes: ectA (IBG28_04600, A0A7H1JC09)
  L-2,4-diaminobutanoate + acetyl-CoA = (2S)-4-acetamido-2-aminobutanoate + CoA + H(+) [RHEA:16901]
Step 3 of 3: ectoine synthase (EC 4.2.1.108). Genes: ectC (IBG28_04610, A0A7H1J8W1)
  (2S)-4-acetamido-2-aminobutanoate = L-ectoine + H2O [RHEA:17281]
